Pyridoxine 5'-phosphate biosynthesis in Pedobacter yulinensis

Class: Cofactor biosynthesis. Proteins placed by automatic annotation (unreviewed entries).

Sub-pathway: pyridoxine 5'-phosphate from D-erythrose 4-phosphate
Step 3 of 5: phosphoserine transaminase (EC 2.6.1.52). Genes: serC (C7T94_08205, A0A2T3HJM2)
  O-phospho-L-serine + 2-oxoglutarate = 3-phosphooxypyruvate + L-glutamate [RHEA:14329]
  4-(phosphooxy)-L-threonine + 2-oxoglutarate = (R)-3-hydroxy-2-oxo-4-phosphooxybutanoate + L-glutamate [RHEA:16573]
Step 5 of 5: pyridoxine 5'-phosphate synthase (EC 2.6.99.2). Genes: pdxJ (C7T94_00430, A0A2T3HQB6)
  3-amino-2-oxopropyl phosphate + 1-deoxy-D-xylulose 5-phosphate = pyridoxine 5'-phosphate + phosphate + 2 H2O + H(+) [RHEA:15265]
